A KEGG organism pathway
Organism: Terrihabitans soli (Prokaryotes > Bacteria > Alphaproteobacteria > Terrihabitans)
Derived from the reference map by orthology, which does not show that the pathway is active here.

Reactions:
D-Ornithine <=> 5-Amino-2-oxopentanoic acid. D-Ornithine + 2-Oxo acid <=> 5-Amino-2-oxopentanoic acid + D-Amino acid (R02459, EC 2.6.1.21). Catalysed by D-alanine transaminase: IZ6_17510.
D-Arginine <=> 5-Guanidino-2-oxopentanoate. D-Arginine + 2-Oxo acid <=> 5-Guanidino-2-oxopentanoate + D-Amino acid (R02924, EC 2.6.1.21). Catalysed by D-alanine transaminase: IZ6_17510.
L-Alanine <=> D-Alanine (R00401, EC 5.1.1.1). Catalysed by alanine racemase: alr_1 (IZ6_15700).
D-Alanine <=> Pyruvate. D-Alanine + 2-Oxoglutarate <=> Pyruvate + D-Glutamate (R01148, EC 2.6.1.21). Catalysed by D-alanine transaminase: IZ6_17510.
D-Alanine => D-Alanyl-D-alanine. ATP + 2 D-Alanine <=> ADP + Orthophosphate + D-Alanyl-D-alanine (R01150, EC 6.3.2.4). Catalysed by D-alanine-D-alanine ligase: ddl (IZ6_21450).
D-Alanine <=> Pyruvate. D-Amino acid + Pyruvate <=> 2-Oxo acid + D-Alanine (R01344, EC 2.6.1.21). Catalysed by D-alanine transaminase: IZ6_17510.
D-Glutamine => D-Glutamate. D-Glutamine + H2O <=> D-Glutamate + Ammonia (R01579, EC 3.5.1.2). Catalysed by phosphoribosylformylglycinamidine synthase subunit PurQ / glutaminase: purQ (IZ6_23130).
D-Glutamate => UDP-N-acetylmuramoyl-L-alanyl-D-glutamate. ATP + UDP-N-acetylmuramoyl-L-alanine + D-Glutamate <=> ADP + Orthophosphate + UDP-N-acetylmuramoyl-L-alanyl-D-glutamate (R02783, EC 6.3.2.9). Catalysed by UDP-N-acetylmuramoylalanine--D-glutamate ligase: murD (IZ6_21500).
N-Acetyl-D-glutamate <=> N-Acetyl-L-glutamate (R13097, EC 5.1.1.25). Catalysed by L-Ala-D/L-Glu epimerase / N-acetyl-D-glutamate racemase: IZ6_20790.
L-Glutamate <=> D-Glutamate (R00260, EC 5.1.1.3). Catalysed by glutamate racemase: murI (IZ6_22110).
D-Phenylalanine => Phenylpyruvate. D-Phenylalanine + H2O + Quinone <=> Phenylpyruvate + Ammonia + Hydroquinone (R01374, EC 1.4.5.1). Catalysed by D-amino-acid dehydrogenase: dadA3 (IZ6_26310).
D-Phenylalanine <=> Phenylpyruvate. D-Phenylalanine + 2-Oxoglutarate <=> Phenylpyruvate + D-Glutamate (R01582, EC 2.6.1.21). Catalysed by D-alanine transaminase: IZ6_17510.
D-Threonine <=> Acetaldehyde + Glycine. D-Threonine <=> Glycine + Acetaldehyde (R08195, EC 4.1.2.42). Catalysed by D-threonine aldolase: IZ6_03930.
LL-2,6-Diaminoheptanedioate <=> meso-2,6-Diaminoheptanedioate (R02735, EC 5.1.1.7). Catalysed by diaminopimelate epimerase: dapF (IZ6_02070).
meso-2,6-Diaminoheptanedioate => L-Lysine. meso-2,6-Diaminoheptanedioate <=> L-Lysine + CO2 (R00451, EC 4.1.1.20). Catalysed by diaminopimelate decarboxylase: lysA (IZ6_02940).
D-Lysine => 6-Amino-2-oxohexanoate. D-Lysine + 2-Oxo acid <=> 6-Amino-2-oxohexanoate + D-Amino acid (R02851, EC 2.6.1.21). Catalysed by D-alanine transaminase: IZ6_17510.

This pathway is D-Amino acid metabolism - Terrihabitans soli.
KEGG pathway tso00470
Class: Metabolism > Metabolism of other amino acids
